Organism: Burkholderia singularis. Proteins placed by automatic annotation (unreviewed entries).

Other members. Genes: WS67_22905 (A0A103DVV7)

Pathway: siroheme biosynthesis (porphyrin-containing compound metabolism) in Burkholderia singularis.
